Organism: Poritiphilus flavus. Proteins placed by automatic annotation (unreviewed entries).

Sub-pathway: sn-glycerol 3-phosphate from glycerol
Step 1 of 1: glycerol kinase (EC 2.7.1.30). Genes: glpK (GTQ38_12135, A0A6L9EDV8)
  glycerol + ATP = sn-glycerol 3-phosphate + ADP + H(+) [RHEA:21644]

Pathway: glycerol degradation via glycerol kinase pathway (polyol metabolism) in Poritiphilus flavus.
